Organism: Latimeria chalumnae. Proteins placed by automatic annotation (unreviewed entries).

Member. Genes: ACOT11A (H2ZVZ9), LOC102361204 (H3AJH1)
  butanoyl-CoA + H2O = butanoate + CoA + H(+) [RHEA:40111]
Other members. Genes: PEDS1B (H3A064), PEDS1A (H3B4M6)

Pathway: fatty acid metabolism (lipid metabolism) in Latimeria chalumnae.
